Organism: Brassica napus
Source: MapMan bin assignment (PLAZA 5.0)

Genes assigned to this bin (10):
C06p41200, A07p35080, A05p37110, A10p29430, C01p53070, C03p45530, C05p55540, C02p02940, A03p37540, C09p69810

MapMan bin: External stimuli response > pathogen > defense mechanisms > systemic acquired resistance (SAR) > NPR1-interactive transcription factor (TGA)
Identifier: 26.9.3.1.2
Parent bin: External stimuli response > pathogen > defense mechanisms > systemic acquired resistance (SAR)
